# Terpenoid backbone biosynthesis - Victivallales bacterium CCUG 44730
KEGG pathway vbc00900
Organism: Victivallales bacterium CCUG 44730 (Prokaryotes > Bacteria > Lentisphaerota > unclassified Victivallales)
Derived from the reference map by orthology, which does not show that the pathway is active here.
Class: Metabolism > Metabolism of terpenoids and polyketides

## C5 isoprenoid biosynthesis, non-mevalonate pathway (module M00096, partly present)
(1) D-Glyceraldehyde 3-phosphate + Pyruvate <=> 1-Deoxy-D-xylulose 5-phosphate. Pyruvate + D-Glyceraldehyde 3-phosphate <=> 1-Deoxy-D-xylulose 5-phosphate + CO2 (R05636, EC 2.2.1.7). Catalysed by 1-deoxy-D-xylulose-5-phosphate synthase: dxs (C5Q97_13860).
(2) 1-Deoxy-D-xylulose 5-phosphate => 2-C-Methyl-D-erythritol 4-phosphate. 2-C-Methyl-D-erythritol 4-phosphate + NADP+ <=> 1-Deoxy-D-xylulose 5-phosphate + NADPH + H+ (R05688, EC 1.1.1.267). Catalysed by 1-deoxy-D-xylulose-5-phosphate reductoisomerase: C5Q97_03945.
(3) 2-C-Methyl-D-erythritol 4-phosphate => 4-(Cytidine 5'-diphospho)-2-C-methyl-D-erythritol. Reaction R05633. No gene is listed for this step.
(4) 4-(Cytidine 5'-diphospho)-2-C-methyl-D-erythritol => 2-Phospho-4-(cytidine 5'-diphospho)-2-C-methyl-D-erythritol. 4-(Cytidine 5'-diphospho)-2-C-methyl-D-erythritol + ATP <=> 2-Phospho-4-(cytidine 5'-diphospho)-2-C-methyl-D-erythritol + ADP (R05634, EC 2.7.1.148). Catalysed by 4-diphosphocytidyl-2-C-methyl-D-erythritol kinase: ispE (C5Q97_10950).
(5) 2-Phospho-4-(cytidine 5'-diphospho)-2-C-methyl-D-erythritol => 2-C-Methyl-D-erythritol 2,4-cyclodiphosphate. 2-Phospho-4-(cytidine 5'-diphospho)-2-C-methyl-D-erythritol <=> 2-C-Methyl-D-erythritol 2,4-cyclodiphosphate + CMP (R05637, EC 4.6.1.12). Catalysed by 2-C-methyl-D-erythritol 2,4-cyclodiphosphate synthase: C5Q97_21280.
(6) 2-C-Methyl-D-erythritol 2,4-cyclodiphosphate => 1-Hydroxy-2-methyl-2-butenyl 4-diphosphate. 2-C-Methyl-D-erythritol 2,4-cyclodiphosphate + 2 Reduced ferredoxin <=> 1-Hydroxy-2-methyl-2-butenyl 4-diphosphate + H2O + 2 Oxidized ferredoxin (R08689, EC 1.17.7.1). Catalysed by (E)-4-hydroxy-3-methylbut-2-enyl-diphosphate synthase: C5Q97_03960. Alternatively: 1-Hydroxy-2-methyl-2-butenyl 4-diphosphate + H2O + Oxidized flavodoxin <=> 2-C-Methyl-D-erythritol 2,4-cyclodiphosphate + Reduced flavodoxin (R10859, EC 1.17.7.3). Catalysed by (E)-4-hydroxy-3-methylbut-2-enyl-diphosphate synthase: C5Q97_03960.
(7) 1-Hydroxy-2-methyl-2-butenyl 4-diphosphate => Isopentenyl diphosphate. 1-Hydroxy-2-methyl-2-butenyl 4-diphosphate + 2 Reduced ferredoxin + 2 H+ <=> Isopentenyl diphosphate + 2 Oxidized ferredoxin + H2O (R05884, EC 1.17.7.4). Catalysed by 4-hydroxy-3-methylbut-2-en-1-yl diphosphate reductase: ispH (C5Q97_07565).
(8) Isopentenyl diphosphate <=> Dimethylallyl diphosphate. Reaction R01123. No gene is listed for this step.

## C10-C20 isoprenoid biosynthesis, bacteria (module M00364, partly present)
(1) Dimethylallyl diphosphate + Isopentenyl diphosphate => Geranyl diphosphate. Dimethylallyl diphosphate + Isopentenyl diphosphate <=> Diphosphate + Geranyl diphosphate (R01658, EC 2.5.1.1). Catalysed by geranylgeranyl diphosphate synthase, type I: C5Q97_20715.
(2) Geranyl diphosphate + Isopentenyl diphosphate => trans,trans-Farnesyl diphosphate. Geranyl diphosphate + Isopentenyl diphosphate <=> Diphosphate + trans,trans-Farnesyl diphosphate (R02003, EC 2.5.1.10). Catalysed by geranylgeranyl diphosphate synthase, type I: C5Q97_20715.
(3) trans,trans-Farnesyl diphosphate + Isopentenyl diphosphate => Geranylgeranyl diphosphate. trans,trans-Farnesyl diphosphate + Isopentenyl diphosphate <=> Diphosphate + Geranylgeranyl diphosphate (R02061, EC 2.5.1.29). Catalysed by geranylgeranyl diphosphate synthase, type I: C5Q97_20715.

## Further reactions
* 1-Hydroxy-2-methyl-2-butenyl 4-diphosphate => Dimethylallyl diphosphate. Dimethylallyl diphosphate + 2 Oxidized ferredoxin + H2O <=> 1-Hydroxy-2-methyl-2-butenyl 4-diphosphate + 2 Reduced ferredoxin + 2 H+ (R08210, EC 1.17.7.4). Catalysed by 4-hydroxy-3-methylbut-2-en-1-yl diphosphate reductase: ispH.
* trans,trans-Farnesyl diphosphate => di-trans,poly-cis-Undecaprenyl diphosphate. trans,trans-Farnesyl diphosphate + 8 Isopentenyl diphosphate <=> di-trans,poly-cis-Undecaprenyl diphosphate + 8 Diphosphate (R06447, EC 2.5.1.31). Catalysed by undecaprenyl diphosphate synthase: C5Q97_12100.
